Organism: Choiromyces venosus 120613-1. Proteins placed by automatic annotation (unreviewed entries).

Member: tRNA (guanine(46)-N(7))-methyltransferase (EC 2.1.1.33). Genes: TRM8 (L873DRAFT_1671063, A0A3N4K1G7)
  guanosine(46) in tRNA + S-adenosyl-L-methionine = N(7)-methylguanosine(46) in tRNA + S-adenosyl-L-homocysteine [RHEA:42708]
Other members. Genes: L873DRAFT_1796817 (A0A3N4K5Y2)

Pathway: N(7)-methylguanine-tRNA biosynthesis (trna modification) in Choiromyces venosus 120613-1.
